thio-molybdenum cofactor biosynthesis

Organism: Zea mays Ki3
Source: MaizeGDB_E2P2_Ki3 E2P2 pathway table (computationally predicted pathway/genome database)

Identifier: PWY-5963
Synonyms: molybdenum cofactor (sulfide) biosynthesis
Pathway class: Cofactor, Carrier, and Vitamin Biosynthesis
Linked pathways: MoO2-molybdopterin cofactor -> molybdenum cofactor biosynthesis
Evidence in the reference record: experimental
References: PMID 11553608

Summary (from the reference record of this pathway):
General Background The transition element molybdenum (Mo) has been long known as an essential micronutrient across the kingdoms of plants, animals, fungi and bacteria. However, molybdate itself is catalytically inactive and, with the exception of bacterial nitrogenase, needs to be activated through complexation by a special cofactor. This molybdenum cofactor (moco) consists of a unique tricyclic pterin compound (molybdopterin) containing a Mo-binding and -coordinating dithiolene group. Moco finally binds to diverse apoproteins and confers activity to the resulting holoproteins ubiquitously involved in essential redox reactions in the global C-, N-, and S-cycles [PMID 11848841] [PMID 16307306]. Although molybdenum enzymes are found in all organism kingdoms only four enzymes have been reported in plants so far [PMID 12147719]. However, the importance of those enzymes is highlighted by the fact that unavailability of Mo, hence failure to complement the apoproteins with moco is lethal for the organism. Moco enzymes in plants are subdivided into two classes, assimilatory nitrate reductase (NADH) [PMID 3393528] and sulfite oxidase [PMID 11598126] originating from the dioxo-form of moco and xanthine dehydrogenase [PMID 14726515] and aldehyde oxidase / indole-3-acetaldehyde oxidase / abscisic aldehyde oxidase [PMID 11050171] that require the addition of a terminal inorganic sulfur to the Mo center (sulfo-form of moco) for enzymatic activity. The chemical nature and biosynthesis of moco has been investigated in detail in bacteria, e.g. [PMID 7836363, 8514783, 8514782, 1587808, 14761975]. The group of R.R. Mendel (TU Braunschweig) has considerably contributed to the corresponding research in plants which results have been summarized in several excellent reviews [PMID 16669776, 16784786, 12147719, 16234918, 9421926]. About This Pathway Plant enzymes such as aldehyde oxidase (AO) and xanthine dehydrogenase (XDH) depend on the sulfo-form of molybdenum cofactor (moco). The so called maturation of moco involves the addition of sulfur to the Mo center catalyzed by the moco sulfurase (ABA3) [PMID 11553608, 15561708]. This enzyme again is a two-domain protein that generates an enzyme-bound persulfide intermediate (ABA3-NifS domain) whereas the C-terminal domain is probably involved in recognizing target enzymes and posttranslational activation of ABA3 [PMID 11553608]. However, whether the sulfuration of moco is carried out before or after the insertion into the apoenzyme remains to be investigated.

Reaction steps:
1. MoO2-molybdopterin cofactor + L-cysteine + a reduced two electron carrier => thio-molybdenum cofactor + L-alanine + H2O + an oxidized electron carrier (EC 2.8.1.9; RXN-8351)
   enzyme: molybdenum cofactor sulfurtransferase, encoded by Zm00029ab031600, Zm00029ab038530, Zm00029ab060310, Zm00029ab107800, Zm00029ab107810, Zm00029ab107830, Zm00029ab159700, Zm00029ab175500, Zm00029ab205380, Zm00029ab287790, Zm00029ab360570, Zm00029ab406660

Genes (12): Zm00029ab031600, Zm00029ab038530, Zm00029ab060310, Zm00029ab107800, Zm00029ab107810, Zm00029ab107830, Zm00029ab159700, Zm00029ab175500, Zm00029ab205380, Zm00029ab287790, Zm00029ab360570, Zm00029ab406660
